# Nicotinate and nicotinamide metabolism - Rhodopirellula baltica
KEGG pathway rba00760
Organism: Rhodopirellula baltica (Prokaryotes > Bacteria > Planctomycetota > Rhodopirellula)
The steps and any description are KEGG's general ones. This genome's genes are matched to them by orthology.
Class: Metabolism > Metabolism of cofactors and vitamins

NAD biosynthesis, aspartate => quinolinate => NAD (module M00115, complete in this genome)
1. L-Aspartate => Iminoaspartate. L-Aspartate + Oxygen <=> Iminoaspartate + Hydrogen peroxide (R00481, EC 1.4.3.16). Catalysed by L-aspartate oxidase: nadB (RB3824).
2. Iminoaspartate => Quinolinate. Quinolinate + 2 H2O + Orthophosphate <=> Iminoaspartate + Glycerone phosphate (R04292, EC 2.5.1.72). Catalysed by quinolinate synthase: nadA (RB7425).
3. Quinolinate => Nicotinate D-ribonucleotide. Nicotinate D-ribonucleotide + Diphosphate + CO2 <=> Quinolinate + 5-Phospho-alpha-D-ribose 1-diphosphate (R03348, EC 2.4.2.19). Catalysed by nicotinate-nucleotide pyrophosphorylase (carboxylating): nadC (RB6623).
4. Nicotinate D-ribonucleotide <=> Deamino-NAD+. ATP + Nicotinate D-ribonucleotide <=> Diphosphate + Deamino-NAD+ (R03005, EC 2.7.7.18). Catalysed by nicotinate-nucleotide adenylyltransferase: nadD (RB8455).
5. Deamino-NAD+ => NAD+. ATP + Deamino-NAD+ + L-Glutamine + H2O <=> AMP + Diphosphate + NAD+ + L-Glutamate (R00257, EC 6.3.5.1). Catalysed by NAD+ synthase (glutamine-hydrolysing): nadE (RB5671).

Further reactions
Succinate semialdehyde => Succinate. Succinate semialdehyde + NAD+ + H2O <=> Succinate + NADH + H+ (R00713, EC 1.2.1.16). Catalysed by succinate-semialdehyde dehydrogenase / glutarate-semialdehyde dehydrogenase: gabD (RB10968).
Succinate semialdehyde => Succinate. Succinate semialdehyde + NADP+ + H2O <=> Succinate + NADPH + H+ (R00714, EC 1.2.1.16, 1.2.1.79). Catalysed by succinate-semialdehyde dehydrogenase / glutarate-semialdehyde dehydrogenase: gabD.
Nicotinate D-ribonucleotide => Nicotinate D-ribonucleoside. Nicotinate D-ribonucleotide + H2O <=> Nicotinate D-ribonucleoside + Orthophosphate (R03346, EC 3.1.3.5). Catalysed by 5'-nucleotidase: nagD (RB9200); 5'/3'-nucleotidase: surE (RB9952), surE (RB10258).
Nicotinate D-ribonucleoside <=> Nicotinate. Nicotinate D-ribonucleoside + Orthophosphate <=> Nicotinate + alpha-D-Ribose 1-phosphate + H+ (R02295, EC 2.4.2.1). Catalysed by purine-nucleoside phosphorylase: punA (RB6588), pnp (RB5437).
Nicotinamide D-ribonucleotide <=> NAD+. ATP + Nicotinamide D-ribonucleotide <=> Diphosphate + NAD+ (R00137, EC 2.7.7.18). Catalysed by nicotinate-nucleotide adenylyltransferase: nadD.
NAD+ => NADP+. ATP + NAD+ <=> ADP + NADP+ (R00104, EC 2.7.1.23). Catalysed by NAD+ kinase: RB2142.
NAD+ <=> NADP+. NADPH + NAD+ <=> NADP+ + NADH (R00112, EC 1.6.1.1). Catalysed by NAD(P) transhydrogenase: sthA (RB5717).
NAD+ => Nicotinamide. NAD+ + Histone N6-acetyl-L-lysine + H2O <=> Nicotinamide + Histone-L-lysine + O-Acetyl-ADP-ribose + H+ (R10633, EC 2.3.1.286). Catalysed by NAD-dependent protein deacetylase/lipoamidase: cobT (RB8404).
NAD+ => Nicotinamide. NAD+ + Protein N6-acetyl-L-lysine + H2O <=> Nicotinamide + Protein lysine + O-Acetyl-ADP-ribose + H+ (R10634, EC 2.3.1.286). Catalysed by NAD-dependent protein deacetylase/lipoamidase: cobT.
NAD+ <=> NADP+. NADPH + NAD+ + H+ <=> NADP+ + NADH + H+ (R13176, EC 7.1.1.1). Catalysed by proton-translocating NAD(P)+ transhydrogenase subunit alpha: RB12291, pntA (RB12292); proton-translocating NAD(P)+ transhydrogenase subunit beta: pntB (RB12290).
Nicotinamide D-ribonucleotide => Nicotinate D-ribonucleotide. Nicotinamide D-ribonucleotide + H2O <=> Nicotinate D-ribonucleotide + Ammonia (R02322, EC 3.5.1.42). Catalysed by nicotinamide-nucleotide amidase: cinA (RB10508).
Nicotinamide D-ribonucleotide => Nicotinamide-beta-riboside. Nicotinamide D-ribonucleotide + H2O <=> Nicotinamide-beta-riboside + Orthophosphate (R02323, EC 3.1.3.5). Catalysed by 5'-nucleotidase: nagD; 5'/3'-nucleotidase: surE.
Nicotinamide-beta-riboside <=> Nicotinamide. Nicotinamide-beta-riboside + Orthophosphate <=> Nicotinamide + alpha-D-Ribose 1-phosphate (R02294, EC 2.4.2.1). Catalysed by purine-nucleoside phosphorylase: punA, pnp.

Modules complete in this genome
NAD biosynthesis, aspartate => quinolinate => NAD (M00115)
